Protoheme biosynthesis in Haliangium ochraceum DSM 14365

Class: Porphyrin-containing compound metabolism. Proteins placed by automatic annotation (unreviewed entries).

Sub-pathway: protoheme from protoporphyrin-IX
Step 1 of 1: protoporphyrin ferrochelatase (EC 4.98.1.1); coproporphyrin ferrochelatase (EC 4.99.1.9). Genes: hemH (Hoch_5683, D0LGD5)
  heme b + 2 H(+) = protoporphyrin IX + Fe(2+) [RHEA:22584]
  Fe-coproporphyrin III + 2 H(+) = coproporphyrin III + Fe(2+) [RHEA:49572]
